TCA cycle in Ornithinimicrobium avium AMA3305

Genome GCF_003351765.1 (Actinomycetota); 11 of 16 orthologous groups present.

- GltA, Citrate synthase (COG0372; EC 2.3.3.16): DV701_RS08245 (WP_114927886.1, 396 aa), DV701_RS08250 (WP_114927887.1, 380 aa), DV701_RS17310 (WP_114930189.1, 432 aa)
- AcnA, Aconitase A (COG1048; EC 4.2.1.3): DV701_RS03835 (WP_114927140.1, 940 aa)
- IcdM, Isocitrate dehydrogenase (COG2838; EC 1.1.1.42): DV701_RS17235 (WP_114930162.1, 739 aa)
- LeuB, Isocitrate dehydrogenase (COG0473; EC 1.1.1.42): DV701_RS04755 (WP_114930760.1, 370 aa), DV701_RS15615 (WP_114929635.1, 372 aa)
- SucA, 2-oxoglutarate dehydrogenase complex, dehydrogenase (E1) component (COG0567; EC 1.2.4.2): DV701_RS08380 (WP_114927908.1, 1295 aa)
- SucD, Succinyl-CoA synthetase, alpha subunit (COG0074; EC 6.2.1.5): DV701_RS17700 (WP_114930311.1, 296 aa), DV701_RS18845 (WP_228255019.1, 499 aa)
- SucC, Succinyl-CoA synthetase, beta subunit (COG0045; EC 6.2.1.5): DV701_RS17695 (WP_114930309.1, 394 aa)
- SdhA, Succinate dehydrogenase, flavoprotein subunit (COG1053; EC 1.3.5.1): DV701_RS13275 (WP_114928908.1, 461 aa), DV701_RS15145 (WP_114929458.1, 656 aa)
- SdhB/FrdB, Succinate dehydrogenase, Fe-S protein subunit (COG0479; EC 1.3.5.1): DV701_RS15150 (WP_114929460.1, 247 aa)
- FumC, Fumarase hydratase, class II (COG0114; EC 4.2.1.2): DV701_RS01190 (WP_114926739.1, 468 aa)
- Mdh, Malate dehydrogenase (COG0039; EC 1.1.1.37): DV701_RS17735 (WP_114930325.1, 330 aa)
Not found in this genome: AcnB (COG1049), Icd (COG0538), TtdA (COG1951), FumA (COG1838), AllD (COG2055)
